One subsystem of Photobacterium_phosphoreum_MAG_03__testmultiplegenomes_RAST_fbamodel_SEED_model (TheMEMOLab/SalmonMicrobialGenomeAtlas_SMGA), a genome-scale metabolic model of Photobacterium phosphoreum: 5 reactions and 7 genes.
The model file names no subsystems; reactions are grouped by the subsystem or pathway that their identifiers have in BiGG, VMH, KEGG or MetaCyc, so a group may be only a fragment of its pathway.

- H2O + Glycerophosphocholine → H+ + Glycerol-3-phosphate + Choline in the cytosol_0. sn-Glycero-3-phosphocholine glycerophosphohydrolase (EC 3.1.4.2, 3.1.4.46), encoded by Photobacterium_phosphoreum_MAG_03__testmultiplegenomes.RAST.CDS.2646.
- NADP + Glycerol-3-phosphate ⇌ NADPH + H+ + Glycerone-phosphate in the cytosol_0. sn-Glycerol-3-phosphate:NADP+ 2-oxidoreductase (EC 1.1.1.94), encoded by Photobacterium_phosphoreum_MAG_03__testmultiplegenomes.RAST.CDS.4860 or Photobacterium_phosphoreum_MAG_03__testmultiplegenomes.RAST.CDS.368.
- NAD + Glycerol-3-phosphate ⇌ NADH + H+ + Glycerone-phosphate in the cytosol_0. sn-Glycerol-3-phosphate:NAD+ 2-oxidoreductase (EC 1.1.1.8, 1.1.1.94), encoded by Photobacterium_phosphoreum_MAG_03__testmultiplegenomes.RAST.CDS.4860 or Photobacterium_phosphoreum_MAG_03__testmultiplegenomes.RAST.CDS.368.
- FAD + H+ + Glycerol-3-phosphate ⇌ Glycerone-phosphate + FADH2 in the cytosol_0. sn-Glycerol-3-phosphate:(acceptor) 2-oxidoreductase (EC 1.1.5.3, 1.1.99.5), encoded by Photobacterium_phosphoreum_MAG_03__testmultiplegenomes.RAST.CDS.4960 or Photobacterium_phosphoreum_MAG_03__testmultiplegenomes.RAST.CDS.4961 or (Photobacterium_phosphoreum_MAG_03__testmultiplegenomes.RAST.CDS.602 or Photobacterium_phosphoreum_MAG_03__testmultiplegenomes.RAST.CDS.4926).
- H2O + Glycerophosphoethanolamine → H+ + Glycerol-3-phosphate + Aminoethanol in the cytosol_0. sn-Glycero-3-phosphoethanolamine glycerophosphohydrolase (EC 3.1.4.2, 3.1.4.46), encoded by Photobacterium_phosphoreum_MAG_03__testmultiplegenomes.RAST.CDS.2646.

Subsystem: Glycerophospholipid metabolism